Phytohormone action > jasmonic acid > biosynthesis > OPC-8:CoA oxidase (ACX1)
Saccharum spontaneum, MapMan bin assignment (PLAZA 5.0)

Identifier: 11.7.1.8
Parent bin: Phytohormone action > jasmonic acid > biosynthesis

Genes assigned to this bin (5):
- Sspon.08G0014240-1A
- Sspon.08G0014240-2B
- Sspon.08G0014240-3D
- Sspon.08G0024540-1B
- Sspon.08G0024540-2D
